Organism: Yersinia enterocolitica subsp. palearctica Y11. Proteins placed by automatic annotation (unreviewed entries).

Sub-pathway: (R)-pantoate from 3-methyl-2-oxobutanoate
Step 1 of 2: 3-methyl-2-oxobutanoate hydroxymethyltransferase (EC 2.1.2.11). Genes: panB (Y11_39531, A0A0H3NVH1)
  (6R)-5,10-methylene-5,6,7,8-tetrahydrofolate + 3-methyl-2-oxobutanoate + H2O = 2-dehydropantoate + (6S)-5,6,7,8-tetrahydrofolate [RHEA:11824]
Step 2 of 2: 2-dehydropantoate 2-reductase (EC 1.1.1.169). Genes: Y11_20681 (A0A0H3NLV2), Y11_15461 (A0A0H3NNJ3)
  (R)-pantoate + NADP(+) = 2-dehydropantoate + NADPH + H(+) [RHEA:16233]

Sub-pathway: beta-alanine from L-aspartate
Step 1 of 1: aspartate 1-decarboxylase (EC 4.1.1.11). Genes: panD (Y11_39511, A0A0H3NYA5)
  L-aspartate + H(+) = beta-alanine + CO2 [RHEA:19497]

Sub-pathway: (R)-pantothenate from (R)-pantoate and beta-alanine
Step 1 of 1: pantoate--beta-alanine ligase (AMP-forming) (EC 6.3.2.1). Genes: panC (Y11_39521, A0A0H3NUB2)
  (R)-pantoate + beta-alanine + ATP = (R)-pantothenate + AMP + diphosphate + H(+) [RHEA:10912]

Pathway: (R)-pantothenate biosynthesis (cofactor biosynthesis) in Yersinia enterocolitica subsp. palearctica Y11.
